Organism: Pseudomonas panipatensis. Proteins placed by automatic annotation (unreviewed entries).

Sub-pathway: N-formimidoyl-L-glutamate from L-histidine
Step 1 of 3: histidine ammonia-lyase (EC 4.3.1.3). Genes: hutH (SAMN05216272_108268, A0A1G8K7A2), SAMN05216272_11019 (A0A1G8KXD1)
  L-histidine = trans-urocanate + NH4(+) [RHEA:21232]
Step 2 of 3: urocanate hydratase (EC 4.2.1.49). Genes: hutU (SAMN05216272_108270, A0A1G8K5Q7)
  4-imidazolone-5-propanoate = trans-urocanate + H2O [RHEA:13101]
Step 3 of 3: imidazolonepropionase (EC 3.5.2.7). Genes: hutI (SAMN05216272_108274, A0A1G8K5Z3)
  4-imidazolone-5-propanoate + H2O = N-formimidoyl-L-glutamate [RHEA:23660]

Pathway: L-histidine degradation into L-glutamate (amino-acid degradation) in Pseudomonas panipatensis.
